MapMan bin: RNA processing > pre-mRNA splicing > U2-type-intron-specific major spliceosome > U4/U6 U5 small nuclear ribonucleoprotein particle (snRNP) > protein factor (USP39)
Species: Lactuca sativa
Database: MapMan bin assignment (PLAZA 5.0)
Identifier: 16.2.1.5.4
Parent bin: RNA processing > pre-mRNA splicing > U2-type-intron-specific major spliceosome > U4/U6 U5 small nuclear ribonucleoprotein particle (snRNP)

Genes assigned to this bin (1):
- Lsat_1_v5_gn_7_13661
